MapMan bin: Protein modification > acetylation > NatA N-terminal acetylase complex
Species: Cucumis sativus L.
Database: MapMan bin assignment (PLAZA 5.0)
Identifier: 18.2.1
Parent bin: Protein modification > acetylation
Child terms with annotated genes: Protein modification > acetylation > NatA N-terminal acetylase complex > catalytic component NAA10 (1); Protein modification > acetylation > NatA N-terminal acetylase complex > auxiliary component NAA15 (1)

Protein modification > acetylation > NatA N-terminal acetylase complex > catalytic component NAA10 (1):
CsaV3_7G030720

Protein modification > acetylation > NatA N-terminal acetylase complex > auxiliary component NAA15 (1):
- CsaV3_7G032990
